Galactose metabolism in Mycolicibacterium sediminis

Class: Carbohydrate metabolism. Proteins placed by automatic annotation (unreviewed entries).

Member: UDP-glucose--hexose-1-phosphate uridylyltransferase (EC 2.7.7.12). Genes: galT (MSEDJ_05070, A0A7I7QJE8)
  alpha-D-galactose 1-phosphate + UDP-alpha-D-glucose = alpha-D-glucose 1-phosphate + UDP-alpha-D-galactose [RHEA:13989]
